Organism: Corynebacterium kalinowskii. Proteins placed by automatic annotation (unreviewed entries).

Sub-pathway: protein N(6)-(lipoyl)lysine from octanoyl-[acyl-carrier-protein]
Step 1 of 2: lipoyl(octanoyl) transferase (EC 2.3.1.181). Genes: lipB (CKALI_03970, A0A6B8VBY4)
  octanoyl-[ACP] + L-lysyl-[protein] = N(6)-octanoyl-L-lysyl-[protein] + holo-[ACP] + H(+) [RHEA:17665]
Step 2 of 2: lipoyl synthase (EC 2.8.1.8). Genes: lipA (CKALI_03965, A0A6B8V994)
  [[Fe-S] cluster scaffold protein carrying a second [4Fe-4S](2+) cluster] + N(6)-octanoyl-L-lysyl-[protein] + 2 oxidized [2Fe-2S]-[ferredoxin] + 2 S-adenosyl-L-methionine + 4 H(+) = [[Fe-S] cluster scaffold protein] + N(6)-[(R)-dihydrolipoyl]-L-lysyl-[protein] + 4 Fe(3+) + 2 hydrogen sulfide + 2 5'-deoxyadenosine + 2 L-methionine + 2 reduced [2Fe-2S]-[ferredoxin] [RHEA:16585]

Pathway: protein lipoylation via endogenous pathway (protein modification) in Corynebacterium kalinowskii.
